A KEGG organism pathway
Organism: Clostridium scatologenes (Prokaryotes > Bacteria > Clostridia > Clostridium)
The steps and any description are KEGG's general ones. This genome's genes are matched to them by orthology.

Reactions:
- 4-Aminobutanoate <=> Succinate semialdehyde. 4-Aminobutanoate + 2-Oxoglutarate <=> Succinate semialdehyde + L-Glutamate (R01648, EC 2.6.1.19). Catalysed by 4-aminobutyrate aminotransferase: CSCA_0861; 4-aminobutyrate aminotransferase / (S)-3-amino-2-methylpropionate transaminase / 5-aminovalerate transaminase: CSCA_3610.
- L-Glutamate <=> Ammonia + 2-Oxoglutarate. L-Glutamate + NADP+ + H2O <=> 2-Oxoglutarate + Ammonia + NADPH + H+ (R00248, EC 1.4.1.13, 1.4.1.4). Catalysed by glutamate dehydrogenase (NADP+): CSCA_1359; glutamate synthase (NADPH) large chain: CSCA_4803; glutamate synthase (NADPH) small chain: CSCA_2023, CSCA_2949, CSCA_4583, CSCA_5020.
- L-Glutamine + 2-Oxoglutarate => L-Glutamate. 2 L-Glutamate + NADP+ <=> L-Glutamine + 2-Oxoglutarate + NADPH + H+ (R00114, EC 1.4.1.13). Catalysed by glutamate synthase (NADPH) large chain: CSCA_4803; glutamate synthase (NADPH) small chain: CSCA_2023, CSCA_2949, CSCA_4583, CSCA_5020.
- L-Glutamate => L-Glutamine. ATP + L-Glutamate + Ammonia <=> ADP + Orthophosphate + L-Glutamine (R00253, EC 6.3.1.2). Catalysed by glutamine synthetase: CSCA_0844, CSCA_1788, CSCA_4200.
- L-Glutamine => Ammonia + L-Glutamate. L-Glutamine + H2O <=> L-Glutamate + Ammonia (R00256, EC 6.3.5.5). Catalysed by carbamoyl-phosphate synthase large subunit: CSCA_0863, CSCA_4639; carbamoyl-phosphate synthase small subunit: CSCA_0862, CSCA_4638.
- L-Glutamine => Carbamoyl phosphate. 2 ATP + L-Glutamine + HCO3- + H2O <=> 2 ADP + Orthophosphate + L-Glutamate + Carbamoyl phosphate (R00575, EC 6.3.5.5). Catalysed by carbamoyl-phosphate synthase large subunit: CSCA_0863, CSCA_4639; carbamoyl-phosphate synthase small subunit: CSCA_0862, CSCA_4638.
- 2-Oxoglutaramate => 2-Oxoglutarate. 2-Oxoglutaramate + H2O <=> 2-Oxoglutarate + Ammonia (R00269, EC 3.5.1.3). Catalysed by omega-amidase: CSCA_0815.
- L-Glutamine => D-Glucosamine 6-phosphate. L-Glutamine + D-Fructose 6-phosphate <=> L-Glutamate + D-Glucosamine 6-phosphate (R00768, EC 2.6.1.16). Catalysed by glutamine---fructose-6-phosphate transaminase (isomerizing): CSCA_4359.
- L-Glutamine => 5-Phosphoribosylamine. 5-Phosphoribosylamine + Diphosphate + L-Glutamate <=> L-Glutamine + 5-Phospho-alpha-D-ribose 1-diphosphate + H2O (R01072, EC 2.4.2.14). Catalysed by amidophosphoribosyltransferase: CSCA_3489.
- 2-Oxosuccinamate => Oxaloacetate. 2-Oxosuccinamate + H2O <=> Oxaloacetate + Ammonia (R00348, EC 3.5.1.3). Catalysed by omega-amidase: CSCA_0815.
- L-Aspartate <=> Oxaloacetate. L-Aspartate + 2-Oxoglutarate <=> Oxaloacetate + L-Glutamate (R00355, EC 2.6.1.1). Catalysed by aspartate aminotransferase: CSCA_2041, CSCA_2098, CSCA_2759; aspartate aminotransferase: CSCA_5151.
- L-Aspartate => Oxaloacetate. L-Aspartate + H2O + Oxygen <=> Oxaloacetate + Ammonia + Hydrogen peroxide (R00357, EC 1.4.3.16). Catalysed by L-aspartate oxidase: CSCA_5143.
- L-Aspartate => L-Alanine. L-Aspartate <=> L-Alanine + CO2 (R00397, EC 4.1.1.12). Catalysed by aspartate 4-decarboxylase: CSCA_1714.
- L-Asparagine => L-Aspartate. L-Asparagine + H2O <=> L-Aspartate + Ammonia (R00485, EC 3.5.1.1). Catalysed by L-asparaginase: CSCA_1716.
- L-Aspartate => Fumarate. L-Aspartate <=> Fumarate + Ammonia (R00490, EC 4.3.1.1). Catalysed by aspartate ammonia-lyase: CSCA_1881.
- L-Aspartate <=> D-Aspartate (R00491, EC 5.1.1.13). Catalysed by aspartate racemase: CSCA_1766.
- L-Aspartate <=> L-Asparagine. ATP + L-Aspartate + L-Glutamine + H2O <=> AMP + Diphosphate + L-Asparagine + L-Glutamate (R00578, EC 6.3.5.4). Catalysed by asparagine synthase (glutamine-hydrolysing): CSCA_0042, CSCA_1535.
- L-Aspartate => N6-(1,2-Dicarboxyethyl)-AMP. GTP + IMP + L-Aspartate <=> GDP + Orthophosphate + N6-(1,2-Dicarboxyethyl)-AMP (R01135, EC 6.3.4.4). Catalysed by adenylosuccinate synthase: CSCA_0804, CSCA_4157.
- N6-(1,2-Dicarboxyethyl)-AMP => Fumarate. N6-(1,2-Dicarboxyethyl)-AMP <=> Fumarate + AMP (R01083, EC 4.3.2.2). Catalysed by adenylosuccinate lyase: CSCA_2756.
- L-Aspartate => N-Carbamoyl-L-aspartate. Carbamoyl phosphate + L-Aspartate <=> Orthophosphate + N-Carbamoyl-L-aspartate (R01397, EC 2.1.3.2). Catalysed by aspartate carbamoyltransferase catalytic subunit: CSCA_4631; aspartate carbamoyltransferase regulatory subunit: CSCA_4632.
- L-Aspartate => N-(L-Arginino)succinate. ATP + L-Citrulline + L-Aspartate <=> AMP + Diphosphate + N-(L-Arginino)succinate (R01954, EC 6.3.4.5). Catalysed by argininosuccinate synthase: CSCA_3659.
- N-(L-Arginino)succinate => Fumarate. N-(L-Arginino)succinate <=> Fumarate + L-Arginine (R01086, EC 4.3.2.1). Catalysed by argininosuccinate lyase: CSCA_3658.

Compounds on the reference map, across all species:
Ammonia; Pyruvate; L-Glutamate; 2-Oxoglutarate; Oxaloacetate; L-Alanine; Succinate; L-Aspartate; L-Glutamine; Fumarate; L-Asparagine; Citrate; Carbamoyl phosphate; Succinate semialdehyde; 4-Aminobutanoate; D-Glucosamine 6-phosphate; D-Aspartate; N-Carbamoyl-L-aspartate; 2-Oxoglutaramate; N-Acetyl-L-aspartate; 2-Oxosuccinamate; 5-Phosphoribosylamine; N-(L-Arginino)succinate; N6-(1,2-Dicarboxyethyl)-AMP; (S)-1-Pyrroline-5-carboxylate; N-Acetylaspartylglutamate; beta-Citryl-L-glutamate; N-Acetylaspartylglutamylglutamate

Name of this pathway: Alanine, aspartate and glutamate metabolism - Clostridium scatologenes
KEGG pathway csq00250
Class: Metabolism > Amino acid metabolism

Related pathways:
- Glycolysis / Gluconeogenesis; Citrate cycle (TCA cycle); Arginine biosynthesis; Purine metabolism; Pyrimidine metabolism; Glycine, serine and threonine metabolism; Monobactam biosynthesis; Lysine biosynthesis; Arginine and proline metabolism; Histidine metabolism; beta-Alanine metabolism; Cyanoamino acid metabolism; D-Amino acid metabolism; Glutathione metabolism; Amino sugar and nucleotide sugar metabolism; Pyruvate metabolism; Glyoxylate and dicarboxylate metabolism; Butanoate metabolism; C5-Branched dibasic acid metabolism; Nicotinate and nicotinamide metabolism; Pantothenate and CoA biosynthesis; Porphyrin metabolism; Nitrogen metabolism
